# Protein homeostasis > ubiquitin-proteasome system > ubiquitin-fold protein deconjugation > RUB deconjugation > COP9 signalosome complex > component CSN3

Organism: Glycine max
Source: MapMan bin assignment (PLAZA 5.0)

Genes assigned to this bin (2):
- LOC100800241 (COP9 signalosome complex subunit 3)
- LOC100783340 (COP9 signalosome complex subunit 3)

Identifier: 19.2.3.3.1.3
Parent bin: Protein homeostasis > ubiquitin-proteasome system > ubiquitin-fold protein deconjugation > RUB deconjugation > COP9 signalosome complex
